Carbohydrate-active enzymes of one genome, by CAZy family (locus or protein name [GenBank protein]).
Glycoside Hydrolases (GH) in 17 proteins; GlycosylTransferases (GT) in 59 proteins; Carbohydrate Esterases (CE) in 2 proteins; Carbohydrate-Binding Modules (CBM) in 3 proteins

GH1 (1): J8C04_00670 [QUV90965.1]
GH3 (1): J8C04_06990 (NagZ) [QUV90027.1]
GH13 (2): J8C04_12875 [QUV92639.1]; J8C04_03295 [QUV91444.1]
GH15 (1): J8C04_12870 [QUV92638.1]
GH23 (5): J8C04_04855 [QUV91723.1]; J8C04_15980 [QUV92387.1]; J8C04_10505 [QUV90664.1]; J8C04_08785 [QUV90360.1]; J8C04_02390 [QUV91277.1]
GH27 (1): J8C04_13965 [QUV92032.1]
GH57 (1): J8C04_10350 [QUV90637.1]
GH77 (1): J8C04_13730 (MalQ) [QUV92794.1]
GH171 (1): J8C04_09325 [QUV90458.1]
GHnc (1): J8C04_13795 [QUV92002.1]
GT2 (20): J8C04_04075 [QUV91585.1]; J8C04_02210 [QUV91241.1]; J8C04_12615 [QUV92591.1]; J8C04_07350 [QUV90092.1]; J8C04_04315 [QUV91622.1]; J8C04_08150 [QUV90241.1]; J8C04_07320 [QUV90086.1]; J8C04_07910 [QUV90194.1]; J8C04_11115 (fragment) [QUV90771.1]; J8C04_05200 [QUV91783.1]; J8C04_02405 [QUV91279.1]; J8C04_15370 [QUV92278.1]; J8C04_10215 [QUV90615.1]; J8C04_01370 [QUV91087.1]; J8C04_12510 [QUV92571.1]; J8C04_10645 [QUV90689.1]; J8C04_12620 [QUV92592.1]; J8C04_07335 [QUV90089.1]; J8C04_06490 [QUV89936.1]; J8C04_15450 [QUV92842.1]
GT2+GT2 (1): J8C04_03170 [QUV91419.1]
GT4 (14): J8C04_07325 [QUV90087.1]; J8C04_03665 [QUV91510.1]; J8C04_07305 [QUV90083.1]; J8C04_14895 [QUV92194.1]; J8C04_04760 [QUV91704.1]; J8C04_02215 [QUV91242.1]; J8C04_14905 [QUV92196.1]; J8C04_00485 [QUV90932.1]; J8C04_14875 [QUV92190.1]; J8C04_07315 [QUV90085.1]; J8C04_07330 [QUV90088.1]; J8C04_13315 [QUV92719.1]; J8C04_13675 [QUV92824.1]; J8C04_05005 (fragment) [QUV91752.1]
GT5 (1): J8C04_10685 [QUV90696.1]
GT9 (2): J8C04_05210 (WaaC) [QUV91785.1]; J8C04_14565 (WaaF) [QUV92139.1]
GT14 (1): J8C04_03660 (fragment) [QUV91908.1]
GT19 (1): J8C04_02425 (LpxB) [QUV91283.1]
GT21 (3): J8C04_15000 (HpnI) [QUV92211.1]; J8C04_12480 (HpnI) [QUV92565.1]; J8C04_00345 [QUV90905.1]
GT26 (1): J8C04_07550 [QUV90129.1]
GT28 (2): J8C04_13765 [QUV92801.1]; J8C04_02350 (MurG) [QUV91269.1]
GT30 (1): J8C04_04890 [QUV91730.1]
GT35 (1): J8C04_03045 [QUV91398.1]
GT51 (2): J8C04_05835 [QUV89816.1]; J8C04_02620 [QUV91319.1]
GT66 (1): J8C04_00655 (fragment) [QUV90962.1]
GT75 (1): J8C04_07345 [QUV90091.1]
GT105 (2): J8C04_09630 [QUV90510.1]; J8C04_08830 (fragment) [QUV90369.1]
GT119 (2): J8C04_07155 (RodA) [QUV90054.1]; J8C04_02355 (FtsW) [QUV91270.1]
GT121 (1): J8C04_15165 [QUV92240.1]
GTnc+GT4 (1): J8C04_03165 [QUV91418.1]
CE11 (1): J8C04_08875 [QUV90378.1]
CE14 (1): J8C04_13650 (Bshb1) [QUV92780.1]
CBM50 (1): J8C04_13435 [QUV92740.1]
CBM50+CBM50+GH73 (1): J8C04_13415 [QUV92736.1]
CBM50+CBM50+GH73+CBM50 (1): J8C04_13210 [QUV92699.1]

Together, these records describe Chloracidobacterium sp. A.